Pathway: Glutathione metabolism - Sodalis glossinidius
KEGG pathway sgl00480
Organism: Sodalis glossinidius (Prokaryotes > Bacteria > Enterobacteria > Sodalis)
The steps and any description are KEGG's general ones. This genome's genes are matched to them by orthology.
Class: Metabolism > Metabolism of other amino acids

Glutathione biosynthesis, glutamate => glutathione (module M00118, complete in this genome):
1. L-Glutamate => gamma-L-Glutamyl-L-cysteine. ATP + L-Glutamate + L-Cysteine <=> ADP + Orthophosphate + gamma-L-Glutamyl-L-cysteine (R00894, EC 6.3.2.2). Catalysed by glutamate---cysteine ligase: SG0541.
2. gamma-L-Glutamyl-L-cysteine => Glutathione. ATP + gamma-L-Glutamyl-L-cysteine + Glycine <=> ADP + Orthophosphate + Glutathione (R00497, EC 6.3.2.3). Catalysed by glutathione synthase: SG2022.

Further reactions:
* 5-Oxoproline => L-Glutamate. ATP + 5-Oxoproline + 2 H2O <=> ADP + Orthophosphate + L-Glutamate (R00251, EC 3.5.2.9). Catalysed by 5-oxoprolinase (ATP-hydrolysing) subunit A: SG1311; 5-oxoprolinase (ATP-hydrolysing) subunit B: SG0870.
* NADPH + Glutathione disulfide => NADP+ + Glutathione. 2 Glutathione + NADP+ <=> Glutathione disulfide + NADPH + H+ (R00115, EC 1.8.1.7). Catalysed by glutathione reductase (NADPH): SG0068.
* Cys-Gly => Glycine + L-Cysteine. Cys-Gly + H2O <=> L-Cysteine + Glycine (R00899, EC 3.4.11.1, 3.4.11.2, 3.4.11.23, 3.4.13.-). Catalysed by leucyl aminopeptidase: SG2109; aminopeptidase N: SG1017; dipeptidase D: SG0597; PepB aminopeptidase: SG1768.
* R-S-Cysteinylglycine => S-Substituted L-cysteine + Glycine. R-S-Cysteinylglycine + H2O <=> S-Substituted L-cysteine + Glycine (R04951, EC 3.4.11.1, 3.4.11.2, 3.4.11.23, 3.4.13.-). Catalysed by leucyl aminopeptidase: SG2109; aminopeptidase N: SG1017; dipeptidase D: SG0597; PepB aminopeptidase: SG1768.
* Glutathione <=> Cys-Gly + 5-Oxoproline (R11861, EC 4.3.2.7). Catalysed by glutathione-specific gamma-glutamylcyclotransferase: SG1871.
* NADP+ => NADPH. Isocitrate + NADP+ <=> 2-Oxoglutarate + CO2 + NADPH + H+ (R00267, EC 1.1.1.42). Catalysed by isocitrate dehydrogenase: SG0700.
* NADP+ => NADPH. 6-Phospho-D-gluconate + NADP+ <=> D-Ribulose 5-phosphate + CO2 + NADPH + H+ (R01528, EC 1.1.1.44). Catalysed by 6-phosphogluconate dehydrogenase: SG1122.
* NADP+ => NADPH. beta-D-Glucose 6-phosphate + NADP+ <=> D-Glucono-1,5-lactone 6-phosphate + NADPH + H+ (R02736, EC 1.1.1.363, 1.1.1.49). Catalysed by glucose-6-phosphate 1-dehydrogenase: SG1270.
* Putrescine => Spermidine. S-Adenosylmethioninamine + Putrescine <=> 5'-Methylthioadenosine + Spermidine (R01920, EC 2.5.1.16). Catalysed by spermidine synthase: SG0479.
* Cadaverine => Aminopropylcadaverine. S-Adenosylmethioninamine + Cadaverine <=> 5'-Methylthioadenosine + Aminopropylcadaverine (R08359, EC 2.5.1.16). Catalysed by spermidine synthase: SG0479.

Modules complete in this genome:
* Glutathione biosynthesis, glutamate => glutathione (M00118)
